A KEGG organism pathway
Organism: Polaribacter batillariae (Prokaryotes > Bacteria > Bacteroidota > Polaribacter)
Derived from the reference map by orthology, which does not show that the pathway is active here.

[Genes]
- mutS (JL193_08865): DNA mismatch repair protein MutS [K03555]
- JL193_02465: DNA mismatch repair protein MutS [K07456]
- mutL (JL193_02120): DNA mismatch repair endonuclease MutL [K03572]
- JL193_00635: UvrD-helicase domain-containing protein [K03657; EC 5.6.2.4]
- recJ (JL193_11920): single-stranded-DNA-specific exonuclease RecJ [K07462; EC 3.1.-.-]
- ssb (JL193_09645): single-stranded DNA-binding protein [K03111]
- JL193_11010: single-stranded DNA-binding protein [K03111]
- dnaE (JL193_06965): DNA polymerase III subunit alpha [K02337; EC 2.7.7.7]
- dnaN (JL193_14935): DNA polymerase III subunit beta [K02338; EC 2.7.7.7]
- dnaX (JL193_16595): DNA polymerase III subunit gamma/tau [K02343; EC 2.7.7.7]
- holA (JL193_02955): DNA polymerase III subunit delta [K02340; EC 2.7.7.7]
- JL193_07795: DNA polymerase III subunit delta' [K02341; EC 2.7.7.7]
- JL193_13600: 3'-5' exonuclease [K02342; EC 2.7.7.7]
- JL193_00935: DNA polymerase III subunit epsilon [K02342; EC 2.7.7.7]
- ligA (JL193_13625): NAD-dependent DNA ligase LigA [K01972; EC 6.5.1.2]
- JL193_09595: DNA adenine methylase [K06223; EC 2.1.1.72]
- JL193_01630: DNA adenine methylase [K06223; EC 2.1.1.72]

The pathway described above: Mismatch repair - Polaribacter batillariae
KEGG pathway pbat03430
Class: Genetic Information Processing > Replication and repair
